N(7)-methylguanine-tRNA biosynthesis in Paenibacillus algorifonticola

Class: tRNA modification. Proteins placed by automatic annotation (unreviewed entries).

Member: tRNA (guanine(46)-N(7))-methyltransferase (EC 2.1.1.33). Genes: trmB (SAMN04487969_1146, A0A1I2G090)
  guanosine(46) in tRNA + S-adenosyl-L-methionine = N(7)-methylguanosine(46) in tRNA + S-adenosyl-L-homocysteine [RHEA:42708]
